AMP biosynthesis via salvage pathway in Hyphomonas atlantica

Class: Purine metabolism. Proteins placed by automatic annotation (unreviewed entries).

Sub-pathway: AMP from ADP
Step 1 of 1: adenylate kinase (EC 2.7.4.3). Genes: adk (HY36_17095, A0A059E1B9)
  AMP + ATP = 2 ADP [RHEA:12973]
